# Aureimonas altamirensis OT7

Carbohydrate-active enzymes of this genome, by CAZy family (locus or protein name [GenBank protein]).
Taxonomy ID: 370622
Lineage: cellular organisms; Bacteria; Pseudomonadati; Pseudomonadota; Alphaproteobacteria; Hyphomicrobiales; Aurantimonadaceae; Aureimonas
Glycoside Hydrolases (GH) in 34 proteins; GlycosylTransferases (GT) in 51 proteins; Carbohydrate Esterases (CE) in 4 proteins; Carbohydrate-Binding Modules (CBM) in 4 proteins

GH3 (1): IGS74_10120 (NagZ) [QOG05022.1]
GH8 (1): IGS74_02375 [QOG08498.1]
GH13 (3): IGS74_05925 (fragment) [QOG08580.1]; IGS74_05930 (TreS) [QOG07748.1]; IGS74_18610 (TreY) [QOG06497.1]
GH15 (1): IGS74_17130 [QOG08835.1]
GH16 (1): IGS74_19290 [QOG06613.1]
GH18+GH18+GH18 (1): IGS74_16845 (fragment) [QOG06192.1]
GH23 (6): IGS74_00855 [QOG06886.1]; IGS74_15605 [QOG05972.1]; IGS74_07785 [QOG08066.1]; IGS74_18585 [QOG06493.1]; IGS74_09450 [QOG08678.1]; IGS74_17900 [QOG06377.1]
GH24 (1): IGS74_15765 [QOG05999.1]
GH25 (2): IGS74_08280 [QOG08638.1]; IGS74_09430 [QOG08334.1]
GH51 (2): IGS74_09975 [QOG08427.1]; IGS74_10850 [QOG05151.1]
GH77 (1): IGS74_18615 (MalQ) [QOG06498.1]
GH103 (4): IGS74_09155 [QOG08288.1]; IGS74_09425 [QOG08333.1]; IGS74_02570 [QOG07179.1]; IGS74_07830 [QOG08074.1]
GH159 (2): IGS74_10005 [QOG08433.1]; IGS74_10880 (fragment) [QOG05156.1]
GH172 (1): IGS74_14265 [QOG05739.1]
GH186 (2): IGS74_01695 [QOG07028.1]; IGS74_19370 [QOG06627.1]
GHnc (1): IGS74_09835 [QOG08687.1]
GT1 (3): IGS74_12425 [QOG05420.1]; IGS74_06940 [QOG07919.1]; IGS74_12400 [QOG05415.1]
GT2 (12): IGS74_14005 [QOG05696.1]; IGS74_19380 (MdoH) [QOG06629.1]; IGS74_03465 [QOG07329.1]; IGS74_19300 [QOG06615.1]; IGS74_19280 [QOG06611.1]; IGS74_19275 [QOG06610.1]; IGS74_13965 [QOG05688.1]; IGS74_02385 (BcsA) [QOG07146.1]; IGS74_19305 [QOG06616.1]; IGS74_12225 [QOG05384.1]; IGS74_19270 [QOG06609.1]; IGS74_14000 [QOG05695.1]
GT2+GT2 (1): IGS74_02210 [QOG07116.1]
GT4 (13): IGS74_14050 [QOG05702.1]; IGS74_12195 [QOG05378.1]; IGS74_02185 [QOG07111.1]; IGS74_11445 [QOG05253.1]; IGS74_06440 [QOG07834.1]; IGS74_11645 [QOG08720.1]; IGS74_12430 [QOG05421.1]; IGS74_02530 [QOG07172.1]; IGS74_12405 [QOG05416.1]; IGS74_06435 [QOG07833.1]; IGS74_12190 [QOG05377.1]; IGS74_05180 [QOG07620.1]; IGS74_12200 [QOG05379.1]
GT5 (1): IGS74_06875 (GlgA) [QOG08604.1]
GT19 (1): IGS74_13115 (LpxB) [QOG05538.1]
GT20 (1): IGS74_03510 [QOG07338.1]
GT25 (3): IGS74_06315 [QOG07813.1]; IGS74_04860 [QOG07565.1]; IGS74_08595 [QOG08195.1]
GT26 (2): IGS74_13390 [QOG05589.1]; IGS74_15395 [QOG05937.1]
GT28 (1): IGS74_09505 (MurG) [QOG08346.1]
GT30 (1): IGS74_06815 (WaaA) [QOG07900.1]
GT35 (1): IGS74_06885 [QOG08605.1]
GT41 (2): IGS74_09375 [QOG08328.1]; IGS74_09370 [QOG08327.1]
GT51 (5): IGS74_15170 (PbpC) [QOG05896.1]; IGS74_02655 [QOG07194.1]; IGS74_15860 [QOG06017.1]; IGS74_18575 (MtgA) [QOG06492.1]; IGS74_13500 [QOG05608.1]
GT119 (1): IGS74_09500 (FtsW) [QOG08345.1]
GT121 (1): IGS74_08600 [QOG08196.1]
GTnc (2): IGS74_19285 [QOG06612.1]; IGS74_19785 [QOG06702.1]
CE4 (2): IGS74_11785 (PuuE) [QOG08723.1]; IGS74_03220 [QOG08517.1]
CE9 (1): IGS74_12080 (NagA) [QOG05355.1]
CE11 (1): IGS74_09540 [QOG08352.1]
CBM48+GH13 (4): IGS74_06860 (GlgX) [QOG07907.1]; IGS74_18620 (TreZ) [QOG06499.1]; IGS74_07065 (GlgX) [QOG07941.1]; IGS74_05935 (GlgB) [QOG07749.1]